One subsystem of Chlorella Ohadii GEM (fayazsoleymani/c_ohadii_GEM), a genome-scale metabolic model of Chlorella ohadii: 4 reactions and 17 genes.

reaction | equation | compartment | EC | gene rule | PMID
palmitate:CoA ligase (AMP-forming);palmitate-CoA ligase | CoA + palmitate + ATP -> AMP + diphosphate + palmitoyl-CoA | cytoplasm | 6.2.1.3 | KAI7835839.1 or KAI7841264.1 or KAI7842010.1 or KAI7842011.1 or KAI7842012.1 or KAI7842469.1 or KAI7845744.1 or KAI7845921.1 | -
3-oxooctadecanoyl-CoA reductase;3-oxo-acyl-CoA reductase | 3-oxooctadecanoyl-CoA + H+ + NADPH -> (3R)-3-hydroxyoctadecanoyl-CoA + NADP+ | endoplasmicReticulum | - | KAI7845568.1 or KAI7841591.1 or KAI7844061.1 or KAI7845572.1 or KAI7845748.1 or KAI7845749.1 | -
3-hydroxyacyl-CoA dehydrase | (3R)-3-hydroxyoctadecanoyl-CoA -> (2E)-octadec-2-enoyl-CoA + H2O | endoplasmicReticulum | 4.2.1.119 | KAI7840075.1 or KAI7842983.1 | -
enoyl-CoA reductase | (2E)-octadec-2-enoyl-CoA + H+ + NADPH -> NADP+ + stearoyl-CoA | endoplasmicReticulum | - | KAI7842525.1 | -

Genes: KAI7835839.1, KAI7841264.1, KAI7842010.1, KAI7842011.1, KAI7842012.1, KAI7842469.1, KAI7845744.1, KAI7845921.1, KAI7845568.1, KAI7841591.1, KAI7844061.1, KAI7845572.1, KAI7845748.1, KAI7845749.1, KAI7840075.1, KAI7842983.1, KAI7842525.1

Subsystem: stearate biosynthesis I (animals)